Lipid IV(A) biosynthesis in Alteromonas marina

Class: Glycolipid biosynthesis. Proteins placed by automatic annotation (unreviewed entries).

Sub-pathway: lipid IV(A) from (3R)-3-hydroxytetradecanoyl-[acyl-carrier-protein] and UDP-N-acetyl-alpha-D-glucosamine
Step 1 of 6: acyl-[acyl-carrier-protein]--UDP-N-acetylglucosamine O-acyltransferase (EC 2.3.1.129). Genes: lpxA (RJ41_16860, A0A0B3XYB2)
  a (3R)-hydroxyacyl-[ACP] + UDP-N-acetyl-alpha-D-glucosamine = a UDP-3-O-[(3R)-3-hydroxyacyl]-N-acetyl-alpha-D-glucosamine + holo-[ACP] [RHEA:67812]
Step 2 of 6: UDP-3-O-acyl-N-acetylglucosamine deacetylase (EC 3.5.1.108). Genes: lpxC (RJ41_06945, A0A0B3Y9M8)
  a UDP-3-O-[(3R)-3-hydroxyacyl]-N-acetyl-alpha-D-glucosamine + H2O = a UDP-3-O-[(3R)-3-hydroxyacyl]-alpha-D-glucosamine + acetate [RHEA:67816]
Step 4 of 6: UDP-2,3-diacylglucosamine diphosphatase (EC 3.6.1.54). Genes: lpxH (RJ41_15125, A0A0B3YW07)
  UDP-2-N,3-O-bis[(3R)-3-hydroxytetradecanoyl]-alpha-D-glucosamine + H2O = 2-N,3-O-bis[(3R)-3-hydroxytetradecanoyl]-alpha-D-glucosaminyl 1-phosphate + UMP + 2 H(+) [RHEA:25213]
Step 6 of 6: tetraacyldisaccharide 4'-kinase (EC 2.7.1.130). Genes: lpxK (RJ41_10845, A0A0B3Y6A2)
  a lipid A disaccharide + ATP = a lipid IVA + ADP + H(+) [RHEA:67840]
